Pathway: Aminoacyl-tRNA biosynthesis - Microaceticoccus formicicus
KEGG pathway mfom00970
Organism: Microaceticoccus formicicus (Prokaryotes > Bacteria > other Bacillota > Microaceticoccus)
Genes are placed on KEGG's reference pathway by orthology. The organism may not use every step.
Only part of this genome's gene assignments is listed here.
Class: Genetic Information Processing > Translation

Reactions:
L-Tyrosine => L-Tyrosyl-tRNA(Tyr). ATP + L-Tyrosine + tRNA(Tyr) <=> AMP + Diphosphate + L-Tyrosyl-tRNA(Tyr) (R02918, EC 6.1.1.1). Catalysed by tyrosyl-tRNA synthetase: tyrS (VZL98_00640).
L-Alanine => L-Alanyl-tRNA. ATP + L-Alanine + tRNA(Ala) <=> AMP + Diphosphate + L-Alanyl-tRNA (R03038, EC 6.1.1.7). Catalysed by alanyl-tRNA synthetase: alaS (VZL98_04445).
L-Arginine => L-Arginyl-tRNA(Arg). ATP + L-Arginine + tRNA(Arg) <=> AMP + Diphosphate + L-Arginyl-tRNA(Arg) (R03646, EC 6.1.1.19). Catalysed by arginyl-tRNA synthetase: argS (VZL98_04670).
L-Asparagine => L-Asparaginyl-tRNA(Asn). ATP + L-Asparagine + tRNA(Asn) <=> AMP + Diphosphate + L-Asparaginyl-tRNA(Asn) (R03648, EC 6.1.1.22). Catalysed by asparaginyl-tRNA synthetase: asnS (VZL98_04380).
L-Asparaginyl-tRNA(Asn) => L-Aspartyl-tRNA(Asn). L-Asparaginyl-tRNA(Asn) + L-Glutamate + Orthophosphate + ADP <=> L-Aspartyl-tRNA(Asn) + L-Glutamine + ATP + H2O (R04212, EC 6.3.5.6). Catalysed by aspartyl-tRNA(Asn)/glutamyl-tRNA(Gln) amidotransferase subunit B: gatB (VZL98_09735).
L-Cysteine => L-Cysteinyl-tRNA(Cys). ATP + L-Cysteine + tRNA(Cys) <=> AMP + Diphosphate + L-Cysteinyl-tRNA(Cys) (R03650, EC 6.1.1.16). Catalysed by cysteinyl-tRNA synthetase: cysS (VZL98_03170), cysS (VZL98_04395).
L-Glutamate => L-Glutamyl-tRNA(Gln). ATP + L-Glutamate + tRNA(Gln) <=> AMP + Diphosphate + L-Glutamyl-tRNA(Gln) (R03651, EC 6.1.1.24). Catalysed by nondiscriminating glutamyl-tRNA synthetase: gltX (VZL98_03165).
Glutaminyl-tRNA => L-Glutamyl-tRNA(Gln). Glutaminyl-tRNA + L-Glutamate + Orthophosphate + ADP <=> L-Glutamyl-tRNA(Gln) + L-Glutamine + ATP + H2O (R03905, EC 6.3.5.7). Catalysed by aspartyl-tRNA(Asn)/glutamyl-tRNA(Gln) amidotransferase subunit B: gatB.
Glycine => Glycyl-tRNA(Gly). ATP + Glycine + tRNA(Gly) <=> AMP + Diphosphate + Glycyl-tRNA(Gly) (R03654, EC 6.1.1.14). Catalysed by glycyl-tRNA synthetase alpha chain: glyQ (VZL98_07195); glycyl-tRNA synthetase beta chain: glyS (VZL98_07185).
L-Histidine => L-Histidyl-tRNA(His). ATP + L-Histidine + tRNA(His) <=> AMP + Diphosphate + L-Histidyl-tRNA(His) (R03655, EC 6.1.1.21). Catalysed by histidyl-tRNA synthetase: hisS (VZL98_05690).
L-Isoleucine => L-Isoleucyl-tRNA(Ile). ATP + L-Isoleucine + tRNA(Ile) <=> AMP + Diphosphate + L-Isoleucyl-tRNA(Ile) (R03656, EC 6.1.1.5). Catalysed by isoleucyl-tRNA synthetase: ileS (VZL98_07965).
L-Leucine => L-Leucyl-tRNA. ATP + L-Leucine + tRNA(Leu) <=> AMP + Diphosphate + L-Leucyl-tRNA (R03657, EC 6.1.1.4). Catalysed by leucyl-tRNA synthetase: leuS (VZL98_04390).
L-Methionine => L-Methionyl-tRNA. ATP + L-Methionine + tRNA(Met) <=> AMP + Diphosphate + L-Methionyl-tRNA (R03659, EC 6.1.1.10). Catalysed by methionyl-tRNA synthetase: metG (VZL98_02400).
L-Methionyl-tRNA + 10-Formyltetrahydrofolate <=> Tetrahydrofolate + N-Formylmethionyl-tRNA (R03940, EC 2.1.2.9). Catalysed by methionyl-tRNA formyltransferase: fmt (VZL98_06020).
L-Phenylalanine => L-Phenylalanyl-tRNA(Phe). ATP + L-Phenylalanine + tRNA(Phe) <=> AMP + Diphosphate + L-Phenylalanyl-tRNA(Phe) (R03660, EC 6.1.1.20). Catalysed by phenylalanyl-tRNA synthetase alpha chain: pheS (VZL98_04645); phenylalanyl-tRNA synthetase beta chain: pheT (VZL98_04650).
L-Serine => L-Seryl-tRNA(Ser). ATP + L-Serine + tRNA(Ser) <=> AMP + Diphosphate + L-Seryl-tRNA(Ser) (R03662, EC 6.1.1.11). Catalysed by seryl-tRNA synthetase: serS (VZL98_10740).
L-Threonine => L-Threonyl-tRNA(Thr). ATP + L-Threonine + tRNA(Thr) <=> AMP + Diphosphate + L-Threonyl-tRNA(Thr) (R03663, EC 6.1.1.3). Catalysed by threonyl-tRNA synthetase: thrS (VZL98_02625).
L-Tryptophan => L-Tryptophanyl-tRNA(Trp). ATP + L-Tryptophan + tRNA(Trp) <=> AMP + Diphosphate + L-Tryptophanyl-tRNA(Trp) (R03664, EC 6.1.1.2). Catalysed by tryptophanyl-tRNA synthetase: trpS (VZL98_03900).
L-Aspartate => L-Aspartyl-tRNA(Asp). tRNA(Asp) + L-Aspartate + ATP <=> L-Aspartyl-tRNA(Asp) + Diphosphate + AMP (R05577, EC 6.1.1.12). Catalysed by aspartyl-tRNA synthetase: aspS (VZL98_06140).
L-Glutamate => L-Glutamyl-tRNA(Glu). tRNA(Glu) + L-Glutamate + ATP <=> L-Glutamyl-tRNA(Glu) + Diphosphate + AMP (R05578, EC 6.1.1.24). Catalysed by nondiscriminating glutamyl-tRNA synthetase: gltX.
L-Serine => L-Seryl-tRNA(Sec). ATP + L-Serine + tRNA(Sec) <=> AMP + Diphosphate + L-Seryl-tRNA(Sec) (R08218, EC 6.1.1.11). Catalysed by seryl-tRNA synthetase: serS.
L-Seryl-tRNA(Sec) => L-Selenocysteinyl-tRNA(Sec). L-Seryl-tRNA(Sec) + Selenophosphoric acid <=> L-Selenocysteinyl-tRNA(Sec) + Orthophosphate (R08219, EC 2.9.1.1). Catalysed by L-seryl-tRNA(Ser) seleniumtransferase: selA (VZL98_07450).

Other genes on the map:
VZL98_05705: tRNA-Cys [K14222]
VZL98_03865: tRNA-Phe [K14231]
VZL98_03870: tRNA-Trp [K14235]
VZL98_07430: tRNA-Sec [K14238]
